AGORA2 Coprococcus comes ATCC 27758: Nucleotide interconversion
Organism: Coprococcus comes ATCC 27758
40 reactions and 23 genes.

reaction | equation | compartment | EC | gene rule | PMID
ADK1: Adenylate Kinase | AMP + ATP <-> 2 ADP | cytosol | 2.7.4.3 | 470146.3.1840_17.peg | -
ADK10: adenylate kinase (dTTP) | AMP + dTTP <-> ADP + dTDP | cytosol | - | 470146.3.1840_17.peg | -
ADK3: Adentylate Kinase (GTP) | AMP + GTP <-> ADP + GDP | cytosol | 2.7.4.10, 2.7.4.4 | 470146.3.1840_17.peg | -
ADNCYC: Adenylate Cyclase | ATP -> 3,5-cyclic AMP(1-) + Diphosphate | cytosol | 4.6.1.1 | 470146.3.peg.2502 | -
ADPRDP: ADPribose Diphosphatase | ADPribose + H2O -> AMP + 2 H+ + alpha-D-Ribose 5-phosphate | cytosol | 3.6.1.13 | 470146.3.peg.1718 | -
ADSS: Adenylosuccinate Synthase | L-aspartate + GTP + IMP -> N6-(1,2-Dicarboxyethyl)-AMP + GDP + 2 H+ + phosphate | cytosol | 6.3.4.4 | 470146.3.2847.peg | -
BPNT: 3, 5-Bisphosphate Nucleotidase | H2O + adenosine 3,5-bismonophosphate(4-) -> AMP + phosphate | cytosol | 3.1.3.7, 3.1.3.97 | - | -
CTPS1: CTP Synthase (NH3) | ATP + Ammonium + UTP -> ADP + CTP + 2 H+ + phosphate | cytosol | 6.3.4.2 | 470146.3.peg.2683 | -
ADK5: adenylate kinase (CTP) | AMP + CTP <-> ADP + CDP | cytosol | - | 470146.3.1840_17.peg | -
CYTK1: Cytidylate Kinase (CMP) | ATP + CMP <-> ADP + CDP | cytosol | 2.7.4.14, 2.7.4.25 | 470146.3.peg.1118 or 470146.3.peg.2338 or 470146.3.peg.317 or 470146.3.peg.848 | -
RNTR3: ribonucleoside-triphosphate reductase (CTP) | CTP + Reduced thioredoxin -> dCTP + H2O + Oxidized thioredoxin | cytosol | 1.17.4.2 | 470146.3.peg.2659 or 470146.3.peg.2863 | -
ADK8: adenylate kinase (dCTP) | AMP + dCTP <-> ADP + dCDP | cytosol | - | 470146.3.1840_17.peg | -
CYTK2: Cytidylate Kinase (dCMP) | ATP + dCMP <-> ADP + dCDP | cytosol | 2.7.4.13, 2.7.4.14, 2.7.4.25 | 470146.3.peg.1118 or 470146.3.peg.2338 or 470146.3.peg.317 or 470146.3.peg.848 | -
CYTDK1: ATPcytidine 5-Phosphotransferase | ATP + Cytidine -> ADP + CMP + H+ | cytosol | 2.7.1.213, 2.7.1.48 | 470146.3.peg.2903 | -
CYTDK2: cytidine kinase (GTP) | Cytidine + GTP -> CMP + GDP + H+ | cytosol | 2.7.1.213, 2.7.1.48 | 470146.3.peg.2903 | -
CYTDK3: ITPcytidine 5-phosphotransferase | Cytidine + ITP(3-) -> CMP + H+ + IDP(3-) | cytosol | 2.7.4.14 | 470146.3.peg.1118 or 470146.3.peg.2338 or 470146.3.peg.317 or 470146.3.peg.848 | -
CYTDK4: UTPcytidine 5-phosphotransferase | Cytidine + UTP -> CMP + H+ + UDP | cytosol | 2.7.1.48 | 470146.3.peg.2903 | -
DGK1: Deoxyguanylate Kinase (dGMP:ATP) | ATP + dGMP <-> ADP + dGDP | cytosol | 2.7.4.12, 2.7.4.13, 2.7.4.8 | 470146.3.peg.2552 or 470146.3.peg.3025 | -
ADK9: adenylate kinase (dGTP) | AMP + dGTP <-> ADP + dGDP | cytosol | - | 470146.3.1840_17.peg | -
GNNUC: Guanosine ribohydrolase | Guanosine + H2O -> Guanine + D-ribose | cytosol | 3.2.2.1 | 470146.3.peg.591 | -
IMPD: IMP Dehydrogenase | H2O + IMP + NAD+ -> H+ + NADH + Xanthosine 5-phosphate | cytosol | 1.1.1.205 | 470146.3.2489_19.peg | -
GMPS2: GMP Synthase | ATP + L-glutamine + H2O + Xanthosine 5-phosphate -> AMP + L-glutamate + GMP + 2 H+ + Diphosphate | cytosol | 6.3.5.2 | 470146.3.2976_17.peg | -
GK1: Guanylate Kinase (GMP:ATP) | ATP + GMP <-> ADP + GDP | cytosol | 2.7.4.8 | 470146.3.peg.2552 or 470146.3.peg.3025 | -
GK2: guanylate kinase (GMPdATP) | dATP + GMP <-> dADP + GDP | cytosol | 2.7.4.8 | 470146.3.peg.2552 or 470146.3.peg.3025 | -
ADK7: adenylate kinase (dATP) | AMP + dATP <-> ADP + dADP | cytosol | - | 470146.3.1840_17.peg | -
r0345: ATP:AMP Phosphotransferase Ec:2.7.4.11 | ATP + dAMP(2-) <-> ADP + dADP | cytosol | 2.7.4.11 | 470146.3.peg.1840 | -
INSH: Inosine hydrolase | H2O + Inosine -> Hypoxanthine + D-ribose | cytosol | 3.2.2.8 | 470146.3.peg.591 | -
RNTR1: ribonucleoside-triphosphate reductase (ATP) | ATP + Reduced thioredoxin -> dATP + H2O + Oxidized thioredoxin | cytosol | 1.17.4.2 | 470146.3.peg.2659 or 470146.3.peg.2863 | -
RNTR2: ribonucleoside-triphosphate reductase (GTP) | GTP + Reduced thioredoxin -> dGTP + H2O + Oxidized thioredoxin | cytosol | 1.17.4.2 | 470146.3.peg.2659 or 470146.3.peg.2863 | -
NTPTP1: Nucleoside triphosphate tripolyhydrolase | dGTP + H2O -> Deoxyguanosine + triphosphate(5-) | cytosol | 3.1.5.1 | 470146.3.peg.2897 | -
ADK2: adenylate kinase (Inorganic triphosphate) | AMP + triphosphate(5-) <-> ADP + Diphosphate | cytosol | 2.7.4.3 | 470146.3.peg.1840 | -
RNTR4: ribonucleoside-triphosphate reductase (UTP) | Reduced thioredoxin + UTP -> dUTP + H2O + Oxidized thioredoxin | cytosol | 1.17.4.2 | 470146.3.peg.2659 or 470146.3.peg.2863 | -
ADK11: adenylate kinase (dUTP) | AMP + dUTP <-> ADP + dUDP | cytosol | - | 470146.3.1840_17.peg | -
URIDK3: ATP:dUMP Phosphotransferase | ATP + dUMP <-> ADP + dUDP | cytosol | 3.2.1.18 | 470146.3.peg.1757 | -
SADT: Sulfate Adenylyltransferase | ATP + H+ + sulfate -> 5-adenylyl sulfate(2-) + Diphosphate | cytosol | 2.7.7.4 | 470146.3.75_4.peg or 470146.3.76_11.peg | -
TMDS: Thymidylate Synthase | dUMP + 5,10-Methylenetetrahydrofolate -> 7,8-Dihydrofolate + dTMP | cytosol | 2.1.1.45 | 470146.3.532_20.peg | -
DTMPK: DTMP Kinase | ATP + dTMP -> ADP + dTDP | cytosol | 2.7.4.12, 2.7.4.13, 2.7.4.9 | - | -
UMPK: UMP Kinase | ATP + UMP <-> ADP + UDP | cytosol | 2.7.4.14, 2.7.4.22, 2.7.4.4 | 470146.3.peg.1757 | -
UTPATPT: Uridine triphosphate:AMP phosphotransferase | AMP + UTP <-> ADP + UDP | cytosol | 2.7.4.10 | 470146.3.1840_17.peg | -
XTSNH: Xanthosine hydrolase | H2O + xanthosine -> D-ribose + Xanthine | cytosol | 3.2.2.8 | 470146.3.peg.591 | -